One subsystem of 1720316.4 (emmamglass/ProbioticsAndWomensHealth), a genome-scale metabolic model of Senegalia massiliensis: 20 reactions and 29 genes.
The model file names no subsystems; reactions are grouped by the subsystem or pathway that their identifiers have in BiGG, VMH, KEGG or MetaCyc, so a group may be only a fragment of its pathway.
Gene identifiers with a prefix, such as cazo:G3A45_07610, appear to be sequence matches in KEGG and can belong to other species.

reaction | equation | compartment | EC | gene rule | PMID
Serine Acetyltransferase | L-Serine + Acetyl-CoA <-> O-Acetyl-L-serine + CoA | cytosol | 2.3.1.30 | cazo:G3A45_07610 or jaz:YQ44_19750 | -
Cysteine Synthase | H2S + O-Acetyl-L-serine -> Acetate + L-Cysteine | cytosol | 2.5.1.47, 2.5.1.65 | cazo:G3A45_04105 | -
CGT | L-Glutamate + Mercaptopyruvate <-> L-Cysteine + 2-Oxoglutarate | cytosol | 2.6.1.1, 2.6.1.3 | pfu:PF0522 or cad:Curi_c15360 or cazo:G3A45_01290 | -
L-Cysteate:2-oxoglutarate aminotransferase | L-Cysteate + 2-Oxoglutarate <-> 3-Sulfopyruvate + L-Glutamate | cytosol | 2.6.1.1 | pfu:PF0522 or cad:Curi_c15360 or cazo:G3A45_01290 | -
3-Sulfino-L-Alanine:2-Oxoglutarate Aminotransferase | 3-Sulfinoalanine + 2-Oxoglutarate <-> 3-Sulfinopyruvate + L-Glutamate | cytosol | 2.6.1.1 | pfu:PF0522 or cad:Curi_c15360 or cazo:G3A45_01290 | -
L-Cysteine Hydrogen-Sulfide-Lyase (Deaminating; Pyruvate-Forming) | H2O + L-Cysteine -> NH3 + Pyruvate + H+ + H2S | cytosol | 4.1.99.1, 4.4.1.1, 4.4.1.28 | hals:D7D81_07695 or tta:Theth_1508 or mvu:Metvu_0638 | -
3-Mercaptopyruvate:cyanide sulfurtransferase | Mercaptopyruvate + Sulfite <-> Pyruvate + H2S2O3 | cytosol | 2.8.1.2 | nph:NP_2670A or ipo:Ilyop_2571 or ipo:Ilyop_2771 | -
L-Cystine L-Cysteine-Lyase (Deaminating) | L-Cystine + H2O <-> Thiocysteine + NH3 + Pyruvate | cytosol | 4.4.1.1, 4.4.1.8 | hals:D7D81_07695 or tta:Theth_1508 | -
L-Serine hydro-lyase (deaminating) | L-Serine <-> Dehydroalanine + H2O | cytosol | 4.3.1.17 | gfe:Gferi_26415 or gfe:Gferi_26420 | -
D-Cysteine Desulfhydrase | D-Cysteine + H2O -> H2S + NH3 + Pyruvate + H+ | cytosol | 4.4.1.15 | sxl:SXYLSMQ121_0369 | -
Beta-cystathionase | (2R)-2-azaniumyl-4-{[(2R)-2-azaniumyl-2-carboxylatoethyl]sulfanyl}butanoate + H2O -> Homocysteine + NH3 + Pyruvate | cytosol | 4.4.1.8 | hals:D7D81_07695 or tta:Theth_1508 | -
5-Methyltetrahydrofolate:L-homocysteine S-methyltransferase | Homocysteine + 5-Methyltetrahydrofolate <-> L-Methionine + Tetrahydrofolate | cytosol | 2.1.1.13 | cchv:BTM20_10450 or daa:AKL17_2636 | -
Methionine Adenosyltransferase | H2O + ATP + L-Methionine -> Phosphate + PPi + S-Adenosyl-L-methionine + H+ | cytosol | 2.5.1.6 | cfm:BJL90_06845 | -
DNA (cytosine-5-)-methyltransferase | DNA cytosine + S-Adenosyl-L-methionine <-> DNA 5-methylcytosine + S-Adenosyl-homocysteine + H+ | cytosol | 2.1.1.37 | ank:AnaeK_3948 or ral:Rumal_2514 or paee:R70331_03285 or echg:FY206_05140 | -
S-Adenosyl-L-homocysteine homocysteinylribohydrolase | H2O + S-Adenosyl-homocysteine <-> S-Ribosylhomocysteine + Adenine | cytosol | 3.2.2.9 | aoe:Clos_1412 or vim:GWK91_07745 | -
5'-methylthioadenosine nucleosidase | H2O + 5-Methylthioadenosine <-> 5-Methylthio-D-ribose + Adenine | cytosol | 3.2.2.16, 3.2.2.9 | aoe:Clos_1412 or vim:GWK91_07745 | -
S-Methyl-5'-Thioadenosine:Phosphate S-Methyl-5-Thio-Alpha-D-Ribosyl-Transferase | methylthioribose-1-phosphate + Adenine -> Phosphate + 5-Methylthioadenosine | cytosol | 2.4.2.28 | tmr:Tmar_1098 or thef:E1B22_09150 | -
L-methionine:oxidized-thioredoxin S-oxidoreductase | H2O + L-Methionine + trdox <-> L-Methionine S-oxide + trdrd | cytosol | 1.8.4.13, 1.8.4.14 | gfe:Gferi_15550 | -
L-Methionine methanethiol-lyase (deaminating) | H2O + L-Methionine -> MTTL + NH3 + 2-Oxobutyrate | cytosol | 4.4.1.11 | cbi:CLJ_B0032 | -
3-Mercaptolactate:NAD+ oxidoreductase | 3-Mercaptolactate + NAD <-> NADH + H+ + Mercaptopyruvate | cytosol | 1.1.1.27 | dpm:FNV33_01105 | -

Subsystem: Cysteine and methionine metabolism